D-Glutamine and D-glutamate metabolism in Toxoplasma gondii ME49
Subsystem of Path2Models BMID000000140399, a genome-scale metabolic model of Toxoplasma gondii ME49. It holds 3 reactions and 4 genes.
The model assigns no subsystems; reactions are grouped by the KEGG pathway of their KEGG reaction, so a group may be only a fragment of its pathway. Arrows are two-way because the pipeline did not curate directions.

- H2O + L-glutamine zwitterion <-> NH4(+) + L-glutamate in the intracellular. L-Glutamine amidohydrolase (EC 1.4.1.13, 1.4.7.1, 3.5.1.2, 3.5.1.38, 4.3.3.6, 6.3.5.4, 6.3.5.5), no gene assigned.
- H2O + NAD(+) + L-glutamate <-> H(+) + NADH(2-) + NH4(+) + 2-oxoglutarate in the intracellular. L-glutamate:NAD+ oxidoreductase (deaminating) (EC 1.4.1.2, 1.4.1.3, 1.4.1.4), encoded by TGME49_249390 [TGME49_049390] or TGME49_293180 [TGME49_093180] or MetaCyc_50_M00072_MONOMER.
- H2O + NADP(+) + L-glutamate <-> H(+) + NH4(+) + 2-oxoglutarate + NADPH in the intracellular. L-Glutamate:NADP+ oxidoreductase (deaminating) (EC 1.4.1.13, 1.4.1.2, 1.4.1.3, 1.4.1.4), encoded by TGME49_293180 [TGME49_093180] or TGME49_249390 [TGME49_049390] or MetaCyc_83_M01195_MONOMER.